Organism: Populus trichocarpa
Source: MapMan bin assignment (PLAZA 5.0)

Genes assigned to this bin (4):
- LOC18102471 (malate dehydrogenase)
- LOC7453937 (malate dehydrogenase, cytoplasmic)
- LOC7453939 (malate dehydrogenase, cytoplasmic)
- LOC7467536 (malate dehydrogenase)

MapMan bin: Lipid metabolism > fatty acid biosynthesis > citrate shuttle > cytosolic NAD-dependent malate dehydrogenase
Identifier: 5.1.1.3
Parent bin: Lipid metabolism > fatty acid biosynthesis > citrate shuttle
